Amino Acid Metabolism in Niastella populi 208
Subsystem of EMBL GEMs Niastella populi 208, a genome-scale metabolic model of Niastella populi 208. It holds 4 reactions and 3 genes.
The model file names no subsystems; reactions are grouped by the subsystem or pathway that their identifiers have in BiGG, VMH, KEGG or MetaCyc, so a group may be only a fragment of its pathway.

1. L-alanine dehydrogenase (ALAD_L), EC 1.4.1.1
   L-Alanine + H2O + NAD+ => H+ + NADH + Ammonium + Pyruvate  (cytosol)
   Genes: WP_081170727.1

2. PUTA3, EC 1.2.1.88
   L-Glutamate 5-semialdehyde + H2O + NAD+ => L-Glutamate + 2 H+ + NADH  (cytosol)
   Genes: WP_081164541.1

3. Ornithine transacetylase (ORNTAC), EC 2.3.1.35
   N2-Acetyl-L-ornithine + L-Glutamate <=> N-Acetyl-L-glutamate + Ornithine  (cytosol)
   Genes: WP_081158552.1

4. Phosphoserine:homoserine phosphotransferase (STPT1)
   L-Homoserine + O-Phospho-L-serine => O-Phospho-L-homoserine + L-Serine  (cytosol)